Cell cycle organisation > organelle division > plastid division > FtsZ ring placement > assembly factor (MinD)
Eucalyptus grandis, MapMan bin assignment (PLAZA 5.0)

Identifier: 13.6.1.2.1
Parent bin: Cell cycle organisation > organelle division > plastid division > FtsZ ring placement

Genes assigned to this bin (1):
- LOC104448379 (putative septum site-determining protein minD homolog, chloroplastic)
